A KEGG organism pathway
Organism: Zunongwangia profunda (Prokaryotes > Bacteria > Bacteroidota > Zunongwangia)
Derived from the reference map by orthology, which does not show that the pathway is active here.

Reactions
  beta-Alanine => Pantothenate. ATP + (R)-Pantoate + beta-Alanine <=> AMP + Diphosphate + Pantothenate (R02473, EC 6.3.2.1). Catalysed by pantoate--beta-alanine ligase: ZPR_4519.
  L-Aspartate => beta-Alanine. L-Aspartate <=> beta-Alanine + CO2 (R00489, EC 4.1.1.11). Catalysed by aspartate 1-decarboxylase: ZPR_4520.

The pathway described above: beta-Alanine metabolism - Zunongwangia profunda
KEGG pathway zpr00410
Class: Metabolism > Metabolism of other amino acids
